Fructoselysine and Psicoselysine Degradation (PW686148)

Organism: Lautropia mirabilis ATCC 51599
Category: Metabolic
Propagated by homology from PW002049

Summary:
Fructosamines are compounds that result from glycation reactions between a sugar and a primary amine, followed by isomerization via the Amadori rearrangement. In fructoselysine degradation, fructoselysine firstly converts to 1-[(5-Amino-5-carboxypentyl)amino]-1-deoxyfructose by protein frlC, and then 1-[(5-Amino-5-carboxypentyl)amino]-1-deoxyfructose is transformed to fructoselysine-6-phosphate by fructoselysine kinase which is powered by ATP. Fructoselysine-6-phosphate finally degrades to β-D-Glucose 6-phosphate and L-lysine by fructoselysine 6-phosphate deglycase.

Proteins:
Glycerate kinase; Glutamine--fructose-6-phosphate aminotransferase [isomerizing]

Genes in the diagram:
HMPREF0551_1722, HMPREF0551_1709, glmS

Compounds and other labels in the diagram:
1-[(5-Amino-5-carboxypentyl)amino]-1-deoxyfructose; Adenosine diphosphate; Adenosine triphosphate; Fructoselysine; Fructoselysine-6-phosphate; Hydrogen Ion; L-Lysine; Water; β-D-Glucose 6-phosphate